L-cysteine biosynthesis in Thelazia callipaeda

Class: Amino-acid biosynthesis. Proteins placed by automatic annotation (unreviewed entries).

Other members. Genes: TCLT_LOCUS7273 (A0A0N5D302)
